A KEGG organism pathway
Organism: Chryseobacterium scophthalmum (Prokaryotes > Bacteria > Bacteroidota > Chryseobacterium)
Genes are placed on KEGG's reference pathway by orthology. The organism may not use every step.
Only part of this genome's gene assignments is listed here.

Reaction sequence 1 (genes listed for only part of it)
1. 3-Phospho-D-glycerate => 3-Phosphonooxypyruvate. 3-Phospho-D-glycerate + NAD+ <=> 3-Phosphonooxypyruvate + NADH + H+ (R01513, EC 1.1.1.95). Catalysed by D-3-phosphoglycerate dehydrogenase / 2-oxoglutarate reductase: ACLB9Y_05650, ACLB9Y_08260, ACLB9Y_19235.
2. 3-Phosphonooxypyruvate => O-Phospho-L-serine. O-Phospho-L-serine + 2-Oxoglutarate <=> 3-Phosphonooxypyruvate + L-Glutamate (R04173, EC 2.6.1.52). Catalysed by phosphoserine aminotransferase: serC (ACLB9Y_08255).
3. O-Phospho-L-serine => L-Serine. Reaction R00582.

Reaction sequence 2 (genes listed for only part of it)
1. Formaldehyde => Glycerone. Reaction R01440.
2. Glycerone => Glycerone phosphate. Reaction R01011.
3. Glycerone phosphate <=> D-Fructose 1,6-bisphosphate. D-Fructose 1,6-bisphosphate <=> Glycerone phosphate + D-Glyceraldehyde 3-phosphate (R01068, EC 4.1.2.13). Catalysed by fructose-bisphosphate aldolase, class II: fbaA (ACLB9Y_17755).
4. D-Fructose 1,6-bisphosphate => D-Fructose 6-phosphate. D-Fructose 1,6-bisphosphate + H2O <=> D-Fructose 6-phosphate + Orthophosphate (R00762, EC 3.1.3.11). Catalysed by fructose-1,6-bisphosphatase I: fbp (ACLB9Y_12870).

Further reactions
  Glycine => L-Serine. 5,10-Methylenetetrahydrofolate + Glycine + H2O <=> Tetrahydrofolate + L-Serine (R00945, EC 2.1.2.1). Catalysed by glycine hydroxymethyltransferase: glyA (ACLB9Y_03465).
  2-Phospho-D-glycerate <=> Phosphoenolpyruvate. 2-Phospho-D-glycerate <=> Phosphoenolpyruvate + H2O (R00658, EC 4.2.1.11). Catalysed by enolase 1/2/3: eno (ACLB9Y_15820).
  Phosphoenolpyruvate => Oxaloacetate. Orthophosphate + Oxaloacetate <=> H2O + Phosphoenolpyruvate + CO2 (R00345, EC 4.1.1.31). Catalysed by phosphoenolpyruvate carboxylase: ACLB9Y_09260.
  Oxaloacetate => (S)-Malate. (S)-Malate + NAD+ <=> Oxaloacetate + NADH + H+ (R00342, EC 1.1.1.37). Catalysed by malate dehydrogenase: ACLB9Y_04065.
  Acetate <=> Acetyl-CoA. ATP + Acetate + CoA <=> AMP + Diphosphate + Acetyl-CoA (R00235, EC 6.2.1.1). Catalysed by acetyl-CoA synthetase: acs (ACLB9Y_09055).
  (2R)-3-Sulfolactate => 3-Sulfopyruvate. (2R)-3-Sulfolactate + NAD+ <=> 3-Sulfopyruvate + NADH + H+ (R07136, EC 1.1.1.37). Catalysed by malate dehydrogenase: ACLB9Y_04065.
  D-Fructose 6-phosphate => D-Fructose 1,6-bisphosphate. ATP + D-Fructose 6-phosphate <=> ADP + D-Fructose 1,6-bisphosphate (R00756, EC 2.7.1.11). Catalysed by 6-phosphofructokinase 1: pfkA (ACLB9Y_14015).
  L-Serine => 5,10-Methylenetetrahydromethanopterin. L-Serine + 5,6,7,8-Tetrahydromethanopterin <=> 5,10-Methylenetetrahydromethanopterin + Glycine + H2O (R09099, EC 2.1.2.1). Catalysed by glycine hydroxymethyltransferase: glyA.
  2-Phospho-D-glycerate <=> 3-Phospho-D-glycerate (R01518, EC 5.4.2.12). Catalysed by 2,3-bisphosphoglycerate-independent phosphoglycerate mutase: gpmI (ACLB9Y_08115).

This pathway is Methane metabolism - Chryseobacterium scophthalmum.
KEGG pathway csco00680
Class: Metabolism > Energy metabolism

Methane is metabolized principally by methanotrophs and methanogens in the global carbon cycle. Methanotrophs consume methane as the only source of carbon, while methanogens produce methane as a metabolic byproduct. Methylotrophs, which are microorganisms that can obtain energy for growth by oxidizing one-carbon compounds, such as methanol and methane, are situated between methanotrophs and methanogens. Methanogens can obtain energy for growth by converting a limited number of substrates to methane under anaerobic conditions. Three types of methanogenic pathways are known: CO2 to methane, methanol to methane, and acetate to methane. Methanogens use 2-mercaptoethanesulfonate (CoM; coenzyme M) as the terminal methyl carrier in methanogenesis and have four enzymes for CoM biosynthesis. Coenzyme B-Coenzyme M heterodisulfide reductase (Hdr), requiring for the final reaction steps of methanogenic pathway, is divided into two types: cytoplasmic HdrABC in most methanogens and membrane-bound HdrED in Methanosarcina species. In methanotrophs and methyltrophs methane is oxidized to form formaldehyde, which is at the diverging point for further oxidation to CO2 for energy source and assimilation for biosynthesis. There are three pathways that convert formaldehyde to C2 or C3 compounds: serine pathway, ribulose monophosphate pathway, and xylulose monophosphate pathway. The first two pathways are found in prokaryotes and the third is found in yeast. As a special case of methylotrophs, various amines can be used as carbon sources in trimethylamine metabolism.
